Organism: Aliiruegeria haliotis. Proteins placed by automatic annotation (unreviewed entries).

Sub-pathway: GMP from XMP (L-Gln route)
Step 1 of 1: GMP synthase (glutamine-hydrolyzing) (EC 6.3.5.2). Genes: guaA (CLV78_101382, A0A2T0RYP9)
  XMP + L-glutamine + ATP + H2O = GMP + L-glutamate + AMP + diphosphate + 2 H(+) [RHEA:11680]

Pathway: GMP biosynthesis (purine metabolism) in Aliiruegeria haliotis.
